S-adenosyl-L-methionine biosynthesis in Mytilinidion resinicola

Class: Amino-acid biosynthesis. Proteins placed by automatic annotation (unreviewed entries).

Sub-pathway: S-adenosyl-L-methionine from L-methionine
Step 1 of 1: methionine adenosyltransferase (EC 2.5.1.6). Genes: BDZ99DRAFT_453984 (A0A6A6Y562)
  L-methionine + ATP + H2O = S-adenosyl-L-methionine + phosphate + diphosphate [RHEA:21080]

Not placed at a step:
Other members. Genes: BDZ99DRAFT_484590 (A0A6A6Z4D9)
